glutaminyl-tRNAgln biosynthesis via transamidation

Organism: Ruegeria pomeroyi DSS-3
Source: RPOM246200Cyc 24.0 (computationally predicted pathway/genome database)

Identifier: PWY-5921
Pathway class: Aminoacyl-tRNA Charging
Linked pathways: L-glutamate -> L-glutamate Biosynthesis
Evidence: computational

Reaction steps:
1. a tRNAGln + L-glutamate + ATP => an L-glutamyl-[tRNAGln] + AMP + diphosphate (EC 6.1.1.24; RXN-9386)
   enzyme: glutamyl-tRNAGln synthetase, encoded by SPO_RS10930; evidence: computational, PMID 15189570
2. L-glutamine + an L-glutamyl-[tRNAGln] + ATP + H2O => L-glutamate + an L-glutaminyl-[tRNAGln] + phosphate + ADP + H+ (EC 6.3.5.7; 6.3.5.7-RXN)
   enzyme: glutamyl-tRNA(Gln) amidotransferase subunit A, encoded by gatA (SPO_RS15050)

Genes (4): SPO_RS10930, gatA, SPO_RS03115, SPO_RS00810
